Heme O biosynthesis in Bradyrhizobium icense

Class: Porphyrin-containing compound metabolism. Proteins placed by automatic annotation (unreviewed entries).

Sub-pathway: heme O from protoheme
Step 1 of 1: heme o synthase (EC 2.5.1.141). Genes: ctaB (LMTR13_02855, A0A1B1U924)
  heme b + (2E,6E)-farnesyl diphosphate + H2O = Fe(II)-heme o + diphosphate [RHEA:28070]
